A KEGG organism pathway
Organism: Aceticella autotrophica (Prokaryotes > Bacteria > Clostridia > Aceticella)
The steps and any description are KEGG's general ones. This genome's genes are matched to them by orthology.
Only part of this genome's gene assignments is listed here.

Reactions
* L-Tyrosine <=> 3-(4-Hydroxyphenyl)pyruvate. L-Tyrosine + 2-Oxoglutarate <=> 3-(4-Hydroxyphenyl)pyruvate + L-Glutamate (R00734, EC 2.6.1.1, 2.6.1.9). Catalysed by aspartate aminotransferase: ACETAC_05430; histidinol-phosphate aminotransferase: ACETAC_09160.
* 3,4-Dihydroxyphenylethyleneglycol <=> 3,4-Dihydroxymandelaldehyde. 3,4-Dihydroxyphenylethyleneglycol + NAD+ <=> 3,4-Dihydroxymandelaldehyde + NADH + H+ (R04880, EC 1.1.1.1). Catalysed by alcohol dehydrogenase, propanol-preferring: ACETAC_08230.

This pathway is Tyrosine metabolism - Aceticella autotrophica.
KEGG pathway aaut00350
Class: Metabolism > Amino acid metabolism
